# PATR-G
Organism: Pan troglodytes

Receptors in cell-cell communication lists:
CD160: listed by ConnectomeDB2025; inferred from the human pair; PMID 16809620
CD8A: listed by ConnectomeDB2025; inferred from the human pair; PMID 10809759
KIR2DL4: listed by ConnectomeDB2025; inferred from the human pair; PMID 10190900
KLRC1 (NKG2-A/NKG2-B type II integral membrane protein): listed by ConnectomeDB2025; inferred from the human pair; PMID 9295021
KLRD1 (Natural killer cells antigen CD94): listed by ConnectomeDB2025; inferred from the human pair; PMID 9295021, 9405670
LILRB1: listed by ConnectomeDB2025; inferred from the human pair; PMID 12853576, 12874224, 15718280, 9933109
LILRB2: listed by ConnectomeDB2025; inferred from the human pair; PMID 10190906, 12853576, 15670976, 15718280, 21559424